DUMP biosynthesis in Sebaldella termitidis ATCC 33386

Class: Pyrimidine metabolism. Proteins placed by automatic annotation (unreviewed entries).

Sub-pathway: dUMP from dCTP (dUTP route)
Step 2 of 2: dUTP diphosphatase (EC 3.6.1.23). Genes: dut (Sterm_2731, D1AMK2)
  dUTP + H2O = dUMP + diphosphate + H(+) [RHEA:10248]
